Organism: Chitinophaga agri. Proteins placed by automatic annotation (unreviewed entries).

Sub-pathway: spermidine from putrescine
Step 1 of 1: spermidine synthase (EC 2.5.1.16). Genes: speE (GWR21_23255, A0A6B9ZKE2)
  S-adenosyl 3-(methylsulfanyl)propylamine + putrescine = S-methyl-5'-thioadenosine + spermidine + H(+) [RHEA:12721]

Pathway: spermidine biosynthesis (amine and polyamine biosynthesis) in Chitinophaga agri.
